N-acetylneuraminate degradation in Mobiluncus mulieris ATCC 35239

Class: Amino-sugar metabolism. Proteins placed by automatic annotation (unreviewed entries).

Sub-pathway: D-fructose 6-phosphate from N-acetylneuraminate
Step 3 of 5: N-acylglucosamine-6-phosphate 2-epimerase (EC 5.1.3.9). Genes: HMPREF0580_1752 (E0QS87)
  an N-acyl-D-glucosamine 6-phosphate = an N-acyl-D-mannosamine 6-phosphate [RHEA:23932]
